# evm.TU.supercontig_660.1 targets

Organism: Carica papaya
Source: PlantRegMap
Method: promoter scan with the factor's binding motif, no further support

Genes with the motif in their promoter (224):
evm.TU.supercontig_9.11, evm.TU.supercontig_81.62, evm.TU.contig_35309, evm.TU.supercontig_159.22, evm.TU.supercontig_3.226, evm.TU.supercontig_108.68, evm.TU.contig_44218, evm.TU.supercontig_69.83, evm.TU.supercontig_14.91, evm.TU.supercontig_9.347, evm.TU.supercontig_11.94, evm.TU.supercontig_1364.3, evm.TU.contig_39939, evm.TU.supercontig_31.81, evm.TU.supercontig_2.343, evm.TU.supercontig_26.236, evm.TU.supercontig_66.34, evm.TU.supercontig_192.2, evm.TU.supercontig_177.14, gevm.TU.contig_29350.2, evm.TU.supercontig_19.122, evm.TU.supercontig_14.227, evm.TU.supercontig_60.85, evm.TU.supercontig_131.15, evm.TU.supercontig_190.30,
gevm.TU.contig_30706.1, evm.TU.supercontig_3.517, evm.TU.supercontig_59.121, evm.TU.supercontig_140.53, evm.TU.supercontig_1414.4, evm.TU.supercontig_6.350, evm.TU.supercontig_87.45, evm.TU.supercontig_61.33, evm.TU.supercontig_21.229, evm.TU.supercontig_152.50, evm.TU.supercontig_9.327, evm.TU.supercontig_108.52, evm.TU.supercontig_52.46, evm.TU.supercontig_8.65, evm.TU.supercontig_6.28, evm.TU.supercontig_51.120, evm.TU.supercontig_899.3, evm.TU.supercontig_66.5, evm.TU.supercontig_3.505, evm.TU.supercontig_294.1, evm.TU.supercontig_195.5, evm.TU.contig_40164, evm.TU.supercontig_1288.3, evm.TU.supercontig_56.100, evm.TU.supercontig_57.33,
evm.TU.contig_42125, evm.TU.supercontig_20.217, evm.TU.supercontig_37.63, evm.TU.supercontig_161.16, evm.TU.contig_32259, evm.TU.supercontig_194.1, evm.TU.supercontig_196.4, evm.TU.supercontig_42.142, gevm.TU.contig_30825.2, evm.TU.supercontig_3.71, evm.TU.supercontig_48.88, evm.TU.supercontig_165.49, evm.TU.supercontig_139.6, evm.TU.supercontig_49.72, evm.TU.supercontig_45.8, evm.TU.supercontig_2.321, evm.TU.supercontig_209.21, evm.TU.supercontig_1.193, evm.TU.supercontig_37.11, evm.TU.supercontig_208.4, evm.TU.contig_39883, evm.TU.supercontig_463.3, gevm.TU.contig_31444.2, evm.TU.supercontig_94.44, evm.TU.supercontig_112.70,
evm.TU.contig_26900, evm.TU.supercontig_157.17, evm.TU.supercontig_8.127, evm.TU.supercontig_3.299, evm.TU.supercontig_12.204, evm.TU.supercontig_111.31, evm.TU.supercontig_83.99, evm.TU.supercontig_3.288, evm.TU.supercontig_6.102, evm.TU.supercontig_71.16, evm.TU.supercontig_2512.2, evm.TU.supercontig_69.41, evm.TU.supercontig_13.177, evm.TU.supercontig_2026.1, evm.TU.supercontig_76.12, evm.TU.supercontig_193.16, evm.TU.supercontig_54.39, evm.TU.supercontig_4092.1, evm.TU.supercontig_1716.1, evm.TU.supercontig_21.59, evm.TU.supercontig_146.15, evm.TU.contig_39196, evm.TU.supercontig_21.106, evm.TU.supercontig_9.380, evm.TU.supercontig_1.331,
evm.TU.supercontig_54.30, evm.TU.supercontig_36.141, evm.TU.supercontig_2.345, evm.TU.supercontig_138.52, evm.TU.supercontig_3.503, evm.TU.supercontig_116.15, evm.TU.supercontig_99.8, evm.TU.supercontig_1088.2, evm.TU.supercontig_5.125, evm.TU.supercontig_23.134, evm.TU.supercontig_8.231, evm.TU.supercontig_130.17, evm.TU.supercontig_65.2, evm.TU.contig_44533, evm.TU.contig_32945, evm.TU.supercontig_68.43, evm.TU.supercontig_898.4, evm.TU.supercontig_14.217, evm.TU.supercontig_10.9, evm.TU.supercontig_66.88, evm.TU.supercontig_31.55, evm.TU.supercontig_463.2, gevm.TU.contig_43512.1, evm.TU.contig_36910, evm.TU.supercontig_76.30,
evm.TU.supercontig_46.194, evm.TU.supercontig_106.99, evm.TU.supercontig_114.42, evm.TU.supercontig_640.2, evm.TU.supercontig_19.12, evm.TU.supercontig_59.101, evm.TU.supercontig_42.75, evm.TU.supercontig_118.36, evm.TU.supercontig_119.71, evm.TU.supercontig_97.63, evm.TU.supercontig_193.3, evm.TU.contig_33901, evm.TU.supercontig_90.65, evm.TU.supercontig_21.230, evm.TU.supercontig_59.10, evm.TU.supercontig_20.185, evm.TU.supercontig_119.48, evm.TU.supercontig_146.48, evm.TU.supercontig_81.52, evm.TU.supercontig_589.4, evm.TU.supercontig_26.160, evm.TU.supercontig_14.213, evm.TU.supercontig_52.48, evm.TU.supercontig_51.121, evm.TU.supercontig_74.84,
evm.TU.supercontig_157.46, evm.TU.supercontig_370.5, evm.TU.supercontig_14.207, evm.TU.supercontig_59.15, evm.TU.supercontig_20.85, evm.TU.supercontig_81.17, evm.TU.supercontig_42.95, evm.TU.supercontig_5.341, evm.TU.supercontig_49.102, evm.TU.supercontig_94.27, evm.TU.supercontig_68.48, evm.TU.supercontig_8.238, evm.TU.supercontig_131.18, evm.TU.supercontig_585.2, evm.TU.supercontig_99.15, evm.TU.supercontig_1525.3, gevm.TU.contig_28289.2, evm.TU.contig_47404, evm.TU.supercontig_157.40, evm.TU.supercontig_168.12, evm.TU.supercontig_29.42, evm.TU.supercontig_42.76, evm.TU.supercontig_31.80, evm.TU.supercontig_3.495, evm.TU.supercontig_794.2,
evm.TU.supercontig_652.4, evm.TU.supercontig_10.252, evm.TU.supercontig_26.32, evm.TU.supercontig_33.139, evm.TU.supercontig_83.84, evm.TU.supercontig_96.10, evm.TU.supercontig_2.107, evm.TU.supercontig_11.5, evm.TU.supercontig_50.52, evm.TU.supercontig_52.99, evm.TU.supercontig_98.33, evm.TU.contig_43494, evm.TU.supercontig_125.46, evm.TU.contig_35364, evm.TU.supercontig_40.102, evm.TU.supercontig_6.292, gevm.TU.contig_33664.1, evm.TU.supercontig_21.60, evm.TU.supercontig_519.5, evm.TU.supercontig_36.10, evm.TU.contig_43057, evm.TU.supercontig_20.64, evm.TU.supercontig_79.23, evm.TU.supercontig_125.55, evm.TU.supercontig_787.2,
evm.TU.supercontig_4.49, evm.TU.supercontig_4214.1, evm.TU.supercontig_28.30, evm.TU.supercontig_9.68, gevm.TU.contig_36201.2, evm.TU.supercontig_21.180, evm.TU.supercontig_107.27, evm.TU.contig_33822, evm.TU.supercontig_46.162, evm.TU.supercontig_3.496, evm.TU.supercontig_233.23, evm.TU.supercontig_9.8, evm.TU.supercontig_9.43, evm.TU.supercontig_33.202, evm.TU.supercontig_52.136, evm.TU.supercontig_166.3, evm.TU.contig_39415, evm.TU.supercontig_184.6, evm.TU.supercontig_2.16, evm.TU.supercontig_2200.1, evm.TU.supercontig_81.97, evm.TU.supercontig_81.66, evm.TU.supercontig_55.11, evm.TU.supercontig_81.98
